# alpha-Linolenic acid metabolism - Pseudobdellovibrio exovorus
KEGG pathway bex00592
Organism: Pseudobdellovibrio exovorus (Prokaryotes > Bacteria > Bdellovibrionota > Pseudobdellovibrio)
Projected from a reference pathway through KEGG orthologs, so not all of it need apply to this organism.
Only part of this genome's gene assignments is listed here.
Class: Metabolism > Lipid metabolism

[Reactions]
3-Oxo-OPC8-CoA => OPC6-CoA. OPC6-CoA + Acetyl-CoA <=> CoA + 3-Oxo-OPC8-CoA (R07891, EC 2.3.1.16). Catalysed by acetyl-CoA acyltransferase: A11Q_1083.
3-Oxo-OPC6-CoA => OPC4-CoA. OPC4-CoA + Acetyl-CoA <=> CoA + 3-Oxo-OPC6-CoA (R07895, EC 2.3.1.16). Catalysed by acetyl-CoA acyltransferase: A11Q_1083.
3-Oxo-OPC4-CoA => (+)-7-Isojasmonic acid CoA. (+)-7-Isojasmonic acid CoA + Acetyl-CoA <=> CoA + 3-Oxo-OPC4-CoA (R07899, EC 2.3.1.16). Catalysed by acetyl-CoA acyltransferase: A11Q_1083.
